AGORA2 Prevotella ruminicola 23: NAD metabolism
Organism: Prevotella ruminicola 23
17 reactions and 23 genes.
Reactions are grouped by the subsystem they have in other AGORA2 strains.

- L-aspartate + H2O + O2 => Hydrogen peroxide + Ammonium + Oxaloacetate in the cytoplasm. L-aspartate oxidase (EC 1.4.3.16), encoded by g.559.peg.1428. MetaNetX MNXR81763.
- L-aspartate + O2 => Hydrogen peroxide + H+ + Iminoaspartate in the cytoplasm. L-aspartate oxidase (EC 1.4.3.16), encoded by 264731.4.1942.peg. MetaNetX MNXR81767.
- Dihydroxyacetone phosphate + Iminoaspartate => 2 H2O + phosphate + quinolinate(2-) in the cytoplasm. quinolinate synthase (EC 4.1.99.-), encoded by 264731.4.2456.peg. MetaNetX MNXR84092.
- 2 H+ + 5-Phospho-alpha-D-ribose 1-diphosphate + quinolinate(2-) => CO2 + Nicotinate D-ribonucleotide + Diphosphate in the cytoplasm. Nicotinate-Nucleotide Diphosphorylase (Carboxylating) (EC 2.4.2.19), encoded by 264731.4.712.peg. Rhea 12736; KEGG R03348; MetaNetX MNXR101980.
- ATP + H+ + Nicotinate D-ribonucleotide => Deamino-NAD+ + Diphosphate in the cytoplasm. Nicotinate-Nucleotide Adenylyltransferase (EC 2.7.7.1, 2.7.7.18), encoded by 264731.4.2472.peg. Rhea 22863; KEGG R03005; MetaNetX MNXR101978.
- ATP + Deamino-NAD+ + Ammonium => AMP + H+ + NAD+ + Diphosphate in the cytoplasm. NAD synthase (nh3) (EC 6.3.1.5, 6.3.5.1), encoded by 264731.4.780.peg. Rhea 21191; KEGG R00189; MetaNetX MNXR101897.
- ATP + Deamino-NAD+ + L-glutamine + H2O => AMP + L-glutamate + H+ + NAD+ + Diphosphate in the cytoplasm. NAD Synthase (Glutamine-Hydrolysing) (EC 6.3.5.1), encoded by g.559.peg.2081. Rhea 24387; KEGG R00257; MetaNetX MNXR97678.
- 5,6-Dimethylbenzimidazole + Nicotinate D-ribonucleotide => N1-(5-Phospho-alpha-D-ribosyl)-5,6-dimethylbenzimidazole + H+ + Nicotinate in the cytoplasm. Nicotinate-nucleotide dimethylbenzimidazole phosphoribosyltransferase (EC 2.4.2.21), encoded by g.559.peg.40. MetaNetX MNXR3837.
- H+ + Nicotinate + alpha-D-Ribose 1-phosphate <=> Nicotinate D-ribonucleoside + phosphate in the cytoplasm. nucleotide phosphatase (EC 2.4.2.1), encoded by g.559.peg.2234 or g.559.peg.2803 or g.559.peg.1269. MetaNetX MNXR3856.
- ATP + Nicotinate D-ribonucleoside => ADP + H+ + Nicotinate D-ribonucleotide in the cytoplasm. Nicotinate D-Ribonucleoside Kinase (EC 2.7.1.173), no gene assigned. Rhea 25571; KEGG R03347; MetaNetX MNXR101960.
- H2O + Nicotinate D-ribonucleotide => Nicotinate D-ribonucleoside + phosphate in the cytoplasm. Nicotinate D-Ribonucleotide Phosphohydrolase (EC 3.1.3.-, 3.1.3.5), encoded by g.559.peg.261 or g.559.peg.377 or g.559.peg.405 or g.559.peg.408. Rhea 30938; KEGG R03346; MetaNetX MNXR102027.
- L-aspartate + FMN => Reduced FMN + H+ + Iminoaspartate in the cytoplasm. L-aspartate oxidase (EC 1.4.3.16), encoded by 264731.4.peg.1942.
- ATP + NAD+ => ADP + H+ + NADP+ in the cytoplasm. NAD Kinase (EC 2.7.1.23), encoded by g.559.peg.775. Rhea 18632; KEGG R00104; MetaNetX MNXR101882.
- dTTP + NAD+ => dTDP + H+ + NADP+ in the cytoplasm. NAD kinase (dTTP) (EC 2.7.1.23), encoded by g.559.peg.775. MetaNetX MNXR94325.
- ATP + H+ + NMN => NAD+ + Diphosphate in the cytoplasm. nicotinamide-nucleotide adenylyltransferase (EC 2.7.7.1, 2.7.7.18), encoded by g.559.peg.824 or g.559.peg.57 or g.559.peg.2095 or g.559.peg.1954 or g.559.peg.1045. Rhea 21363; KEGG R00137; MetaNetX MNXR95841.
- ADP + H+ + NMN => ATP + N-Ribosylnicotinamide in the cytoplasm. NMN phosphatase (EC 3.1.3.2), encoded by g.559.peg.1113. MetaNetX MNXR4644.
- phosphate + N-Ribosylnicotinamide <=> H+ + Nicotinamide + alpha-D-Ribose 1-phosphate in the cytoplasm. Purine-Nucleoside Phosphorylase (EC 2.4.2.-, 2.4.2.1), encoded by g.559.peg.2234 or g.559.peg.2803 or g.559.peg.1269. KEGG R02294; MetaNetX MNXR103048.

Genes: g.559.peg.1428, 264731.4.1942.peg, 264731.4.peg.1942, g.559.peg.775, 264731.4.780.peg, g.559.peg.2081, g.559.peg.824, g.559.peg.57, g.559.peg.2095, g.559.peg.1954, g.559.peg.1045, g.559.peg.1113, 264731.4.2472.peg, g.559.peg.40, 264731.4.712.peg, g.559.peg.2234, g.559.peg.2803, g.559.peg.1269, g.559.peg.261, g.559.peg.377, g.559.peg.405, g.559.peg.408, 264731.4.2456.peg